Cellular respiration > oxidative phosphorylation > NADH dehydrogenase complex > non-core modules > beta subcomplex
Solanum lycopersicum, MapMan bin assignment (MapMan store resource 539)

Identifier: 2.4.1.4.2
Parent bin: Cellular respiration > oxidative phosphorylation > NADH dehydrogenase complex > non-core modules
Child terms with annotated genes: Cellular respiration > oxidative phosphorylation > NADH dehydrogenase complex > non-core modules > beta subcomplex > component NDUFB1/MNLL (1); Cellular respiration > oxidative phosphorylation > NADH dehydrogenase complex > non-core modules > beta subcomplex > component NDUFB11/ESSS (1); Cellular respiration > oxidative phosphorylation > NADH dehydrogenase complex > non-core modules > beta subcomplex > component NDUFB3/B12 (1); Cellular respiration > oxidative phosphorylation > NADH dehydrogenase complex > non-core modules > beta subcomplex > component NDUFB4/B15 (2); Cellular respiration > oxidative phosphorylation > NADH dehydrogenase complex > non-core modules > beta subcomplex > component NDUFB5/SGDH (1); Cellular respiration > oxidative phosphorylation > NADH dehydrogenase complex > non-core modules > beta subcomplex > component NDUFB7/B18 (1); Cellular respiration > oxidative phosphorylation > NADH dehydrogenase complex > non-core modules > beta subcomplex > component NDUFB8/ASHI (1); Cellular respiration > oxidative phosphorylation > NADH dehydrogenase complex > non-core modules > beta subcomplex > component NDUFB9/B22 (1); Cellular respiration > oxidative phosphorylation > NADH dehydrogenase complex > non-core modules > beta subcomplex > component NDUFB10/PDSW (1)

Cellular respiration > oxidative phosphorylation > NADH dehydrogenase complex > non-core modules > beta subcomplex > component NDUFB1/MNLL (1):
- Solyc07g065275

Cellular respiration > oxidative phosphorylation > NADH dehydrogenase complex > non-core modules > beta subcomplex > component NDUFB11/ESSS (1):
- LOC101252836 (uncharacterized LOC101252836)

Cellular respiration > oxidative phosphorylation > NADH dehydrogenase complex > non-core modules > beta subcomplex > component NDUFB3/B12 (1):
- Solyc01g102830

Cellular respiration > oxidative phosphorylation > NADH dehydrogenase complex > non-core modules > beta subcomplex > component NDUFB4/B15 (2):
Solyc05g046390, LOC101247252

Cellular respiration > oxidative phosphorylation > NADH dehydrogenase complex > non-core modules > beta subcomplex > component NDUFB5/SGDH (1):
- Solyc05g013905

Cellular respiration > oxidative phosphorylation > NADH dehydrogenase complex > non-core modules > beta subcomplex > component NDUFB7/B18 (1):
- LOC101255084 (putative NADH dehydrogenase [ubiquinone] 1 beta subcomplex subunit 7)

Cellular respiration > oxidative phosphorylation > NADH dehydrogenase complex > non-core modules > beta subcomplex > component NDUFB8/ASHI (1):
LOC101251706

Cellular respiration > oxidative phosphorylation > NADH dehydrogenase complex > non-core modules > beta subcomplex > component NDUFB9/B22 (1):
LOC101267852

Cellular respiration > oxidative phosphorylation > NADH dehydrogenase complex > non-core modules > beta subcomplex > component NDUFB10/PDSW (1):
- Solyc12g036790
